UBA5: predicted functional interactions
Reactome functional interaction network. Organism: Homo sapiens.

UBA5 has a predicted functional interaction (classifier score) with EIF2S1 (0.88), HSP90B1 (0.93), SFXN1 (0.91), UFC1 (0.99), UFM1 (0.99).